Organism: Filobacillus milosensis. Proteins placed by automatic annotation (unreviewed entries).

Sub-pathway: L-kynurenine from L-tryptophan
Step 1 of 2: tryptophan 2,3-dioxygenase (EC 1.13.11.11). Genes: kynA (E3U55_11430, A0A4Y8IM60)
  L-tryptophan + O2 = N-formyl-L-kynurenine [RHEA:24536]
Step 2 of 2: arylformamidase (EC 3.5.1.9). Genes: kynB (E3U55_11435, A0A4Y8IFN0)
  N-formyl-L-kynurenine + H2O = L-kynurenine + formate + H(+) [RHEA:13009]

Pathway: L-tryptophan degradation via kynurenine pathway (amino-acid degradation) in Filobacillus milosensis.
